L-proline biosynthesis in Pedobacter psychrophilus

Class: Amino-acid biosynthesis. Proteins placed by automatic annotation (unreviewed entries).

Sub-pathway: L-glutamate 5-semialdehyde from L-glutamate
Step 2 of 2: glutamate-5-semialdehyde dehydrogenase (EC 1.2.1.41). Genes: proA (A5893_04075, A0A179DML4)
  L-glutamate 5-semialdehyde + phosphate + NADP(+) = L-glutamyl 5-phosphate + NADPH + H(+) [RHEA:19541]

Sub-pathway: L-proline from L-glutamate 5-semialdehyde
Step 1 of 1: pyrroline-5-carboxylate reductase (EC 1.5.1.2). Genes: proC (A5893_14295, A0A179DCH5)
  L-proline + NAD(+) = (S)-1-pyrroline-5-carboxylate + NADH + 2 H(+) [RHEA:14105]
  L-proline + NADP(+) = (S)-1-pyrroline-5-carboxylate + NADPH + 2 H(+) [RHEA:14109]
